L-leucine biosynthesis in Snodgrassella alvi

Class: Amino-acid biosynthesis. Proteins placed by automatic annotation (unreviewed entries).

Sub-pathway: L-leucine from 3-methyl-2-oxobutanoate
Step 1 of 4: 2-isopropylmalate synthase (EC 2.3.3.13). Genes: leuA (BHC54_06455, A0A2N9X4U0)
  3-methyl-2-oxobutanoate + acetyl-CoA + H2O = (2S)-2-isopropylmalate + CoA + H(+) [RHEA:21524]
Step 2 of 4: 3-isopropylmalate dehydratase (EC 4.2.1.33). Genes: leuD (BHC54_05220, A0A2N9X7D1), leuC (BHC54_05235, A0A2N9X7D4)
  (2R,3S)-3-isopropylmalate = (2S)-2-isopropylmalate [RHEA:32287]
Step 3 of 4: 3-isopropylmalate dehydrogenase (EC 1.1.1.85). Genes: leuB (BHC54_05215, A0A2N9X7D0)
  (2R,3S)-3-isopropylmalate + NAD(+) = 4-methyl-2-oxopentanoate + CO2 + NADH [RHEA:32271]
Step 4 of 4: branched-chain-amino-acid transaminase (EC 2.6.1.42). Genes: ilvE (BHC54_05555, A0A2N9X6Y8)
  L-valine + 2-oxoglutarate = 3-methyl-2-oxobutanoate + L-glutamate [RHEA:24813]
  L-leucine + 2-oxoglutarate = 4-methyl-2-oxopentanoate + L-glutamate [RHEA:18321]
  L-isoleucine + 2-oxoglutarate = (S)-3-methyl-2-oxopentanoate + L-glutamate [RHEA:24801]
